One subsystem of EMBL GEMs Robiginitalea myxolifaciens DSM 21019, a genome-scale metabolic model of Robiginitalea myxolifaciens DSM 21019: 5 reactions and 2 genes.
The model file names no subsystems; reactions are grouped by the subsystem or pathway that their identifiers have in BiGG, VMH, KEGG or MetaCyc, so a group may be only a fragment of its pathway.

- FADH2 + O2 + 4-Hydroxyphenylacetate -> FAD + H2O + 3-4-Dihydroxyphenylacetate in the cytosol. 4 hydroxyphenylacetate 3 monooxygenase FADH2 (EC 1.14.14.9), no gene assigned.
- O2 + 3-4-Dihydroxyphenylacetate -> H+ + 2-Hydroxy-5-carboxymethylmuconate-Semialdehyde in the cytosol. 3 4 dihydroxyphenylacetate 2 3 dioxygenase (EC 1.13.11.15), no gene assigned.
- H2O + NAD+ + 2-Hydroxy-5-carboxymethylmuconate-Semialdehyde -> 2 H+ + NADH + 5-Carboxymethyl-2-hydroxymuconate in the cytosol. 4 carboxy 2 hydroxymuconate 6 semialdehyde dehydrogenase (EC 1.2.1.60), no gene assigned.
- 5-Carboxymethyl-2-hydroxymuconate -> 5-Carboxy-2-oxohept-3-enedioate in the cytosol. 5 carboxymethyl 2 hydroxymuconate delta isomerase (EC 5.3.3.10), encoded by WP_092981084.1.
- H+ + 5-Carboxy-2-oxohept-3-enedioate -> CO2 + 2-Hydroxyhepta-2-4-dienedioate in the cytosol. 5 carboxy 2 oxohept 3 enedioate decarboxylation, encoded by WP_092980064.1.

Genes: WP_092981084.1, WP_092980064.1

Subsystem: 4 hydroxyphenylacetate catabolism